Entner-Doudoroff pathway in Edwardsiella tarda FL6-60

Class: Carbohydrate metabolism. Proteins placed by automatic annotation (unreviewed entries).

Member: phosphogluconate dehydratase (EC 4.2.1.12). Genes: edd (ETAF_1346, A0A0H3DSK8)
  6-phospho-D-gluconate = 2-dehydro-3-deoxy-6-phospho-D-gluconate + H2O [RHEA:17277]
